Organism: Chlamydomonas reinhardtii
Source: MapMan bin assignment (PLAZA 5.0)

Actin filament protein (2):
CHLRE_03g176833v5, CHLRE_13g603700v5

Actin polymerisation (9):
- CHLRE_06g260800v5 (uncharacterized protein)
- CHLRE_07g339050v5 (uncharacterized protein)
- CHLRE_09g397950v5 (uncharacterized protein)
- CHLRE_10g427250v5 (uncharacterized protein)
- CHLRE_12g555550v5 (uncharacterized protein)
- CHLRE_16g648100v5 (uncharacterized protein)
- CHLRE_16g676050v5 (uncharacterized protein)
- CHLRE_16g687500v5 (uncharacterized protein)
- CHLRE_17g747197v5 (uncharacterized protein)

Actin (1):
CHLRE_06g304100v5

Myosin motor protein activities (2):
CHLRE_10g430501v5, CHLRE_16g658650v5

MapMan bin: Cytoskeleton organisation > microfilament network
Identifier: 20.2
Parent bin: Cytoskeleton organisation
Child terms with annotated genes: Cytoskeleton organisation > microfilament network > actin filament protein (2); Cytoskeleton organisation > microfilament network > actin polymerisation (9); Cytoskeleton organisation > microfilament network > actin organisation (1); Cytoskeleton organisation > microfilament network > myosin microfilament-based motor protein activities (2)
